Pathway: Arginine and proline metabolism - Erwinia tracheiphila
KEGG pathway etp00330
Organism: Erwinia tracheiphila (Prokaryotes > Bacteria > Enterobacteria > Erwinia)
Derived from the reference map by orthology, which does not show that the pathway is active here.
Only part of this genome's gene assignments is listed here.
Class: Metabolism > Amino acid metabolism

Proline biosynthesis, glutamate => proline (module M00015, complete in this genome):
(1) L-Glutamate => L-Glutamyl 5-phosphate. ATP + L-Glutamate <=> ADP + L-Glutamyl 5-phosphate (R00239, EC 2.7.2.11). Catalysed by glutamate 5-kinase: proB (LU633_05350).
(2) L-Glutamyl 5-phosphate => L-Glutamate 5-semialdehyde. L-Glutamate 5-semialdehyde + Orthophosphate + NADP+ <=> L-Glutamyl 5-phosphate + NADPH + H+ (R03313, EC 1.2.1.41). Catalysed by glutamate-5-semialdehyde dehydrogenase: proA (LU633_05355).
(3) L-Glutamate 5-semialdehyde <=> (S)-1-Pyrroline-5-carboxylate. L-Glutamate 5-semialdehyde <=> (S)-1-Pyrroline-5-carboxylate + H2O (R03314). Non-enzymatic.
(4) (S)-1-Pyrroline-5-carboxylate <=> L-Proline. L-Proline + NADP+ <=> (S)-1-Pyrroline-5-carboxylate + NADPH + H+ (R01251, EC 1.5.1.2). Catalysed by pyrroline-5-carboxylate reductase: proC (LU633_22855).

Polyamine biosynthesis, arginine => agmatine => putrescine => spermidine (module M00133, partly present):
(1) L-Arginine => Agmatine. L-Arginine <=> Agmatine + CO2 (R00566, EC 4.1.1.19). Catalysed by arginine decarboxylase: speA (LU633_18980).
(2) Agmatine => Putrescine. Agmatine + H2O <=> Putrescine + Urea (R01157, EC 3.5.3.11). Catalysed by agmatinase: speB (LU633_18975).
(3) New starting compound: S-Adenosyl-L-methionine => S-Adenosylmethioninamine. Reaction R00178.
(4) S-Adenosylmethioninamine + Putrescine => Spermidine. S-Adenosylmethioninamine + Putrescine <=> 5'-Methylthioadenosine + Spermidine (R01920, EC 2.5.1.16). Catalysed by spermidine synthase: speE (LU633_04830).

Further reactions:
L-Arginine <=> Guanidinoacetate. L-Arginine + Glycine <=> L-Ornithine + Guanidinoacetate (R00565, EC 2.1.4.1). Catalysed by glycine amidinotransferase: LU633_02420.
(S)-1-Pyrroline-5-carboxylate <=> L-Proline. L-Proline + NAD+ <=> (S)-1-Pyrroline-5-carboxylate + NADH + H+ (R01248, EC 1.5.1.2). Catalysed by pyrroline-5-carboxylate reductase: proC.
L-Ornithine => Putrescine. L-Ornithine <=> Putrescine + CO2 (R00670, EC 4.1.1.17). Catalysed by ornithine decarboxylase: LU633_19100.
4-Aminobutanoate => 4-Guanidinobutanoate. L-Arginine + 4-Aminobutanoate <=> L-Ornithine + 4-Guanidinobutanoate (R01989, EC 2.1.4.1). Catalysed by glycine amidinotransferase: LU633_02420.
L-1-Pyrroline-3-hydroxy-5-carboxylate => Hydroxyproline. Hydroxyproline + NAD+ <=> L-1-Pyrroline-3-hydroxy-5-carboxylate + NADH + H+ (R03291, EC 1.5.1.2). Catalysed by pyrroline-5-carboxylate reductase: proC.
L-1-Pyrroline-3-hydroxy-5-carboxylate => Hydroxyproline. Hydroxyproline + NADP+ <=> L-1-Pyrroline-3-hydroxy-5-carboxylate + NADPH + H+ (R03293, EC 1.5.1.2). Catalysed by pyrroline-5-carboxylate reductase: proC.
L-erythro-4-Hydroxyglutamate => (4R)-4-Hydroxy-2-oxoglutarate. L-erythro-4-Hydroxyglutamate + 2-Oxoglutarate <=> (4R)-4-Hydroxy-2-oxoglutarate + L-Glutamate (R05052, EC 2.6.1.1). Catalysed by aspartate aminotransferase: LU633_15545.

Modules complete in this genome:
Proline biosynthesis, glutamate => proline (M00015)
